# Arginine and proline metabolism - Streptomyces rimosus
KEGG pathway srim00330
Organism: Streptomyces rimosus (Prokaryotes > Bacteria > Actinomycetota > Streptomyces)
The steps and any description are KEGG's general ones. This genome's genes are matched to them by orthology.
Class: Metabolism > Amino acid metabolism

Proline metabolism (module M00972, complete in this genome)
1. L-Ornithine <=> L-Glutamate 5-semialdehyde. L-Ornithine + 2-Oxoglutarate <=> L-Glutamate 5-semialdehyde + L-Glutamate (R00667, EC 2.6.1.13). Catalysed by ornithine--oxo-acid transaminase: CP984_05685, rocD (CP984_15100).
2. L-Glutamate 5-semialdehyde <=> (S)-1-Pyrroline-5-carboxylate. L-Glutamate 5-semialdehyde <=> (S)-1-Pyrroline-5-carboxylate + H2O (R03314). Non-enzymatic.
3. (S)-1-Pyrroline-5-carboxylate <=> L-Proline. L-Proline + NAD+ <=> (S)-1-Pyrroline-5-carboxylate + NADH + H+ (R01248, EC 1.5.1.2). Catalysed by pyrroline-5-carboxylate reductase: proC (CP984_16870), CP984_17530. Alternatively: L-Proline + NADP+ <=> (S)-1-Pyrroline-5-carboxylate + NADPH + H+ (R01251, EC 1.5.1.2). Catalysed by pyrroline-5-carboxylate reductase: proC, CP984_17530.
4. L-Proline => (S)-1-Pyrroline-5-carboxylate. L-Proline + Quinone <=> (S)-1-Pyrroline-5-carboxylate + Hydroquinone (R01253, EC 1.5.5.2). Catalysed by proline dehydrogenase: CP984_11525.

Proline biosynthesis, glutamate => proline (module M00015, complete in this genome)
1. L-Glutamate => L-Glutamyl 5-phosphate. ATP + L-Glutamate <=> ADP + L-Glutamyl 5-phosphate (R00239, EC 2.7.2.11). Catalysed by glutamate 5-kinase: CP984_27100.
2. L-Glutamyl 5-phosphate => L-Glutamate 5-semialdehyde. L-Glutamate 5-semialdehyde + Orthophosphate + NADP+ <=> L-Glutamyl 5-phosphate + NADPH + H+ (R03313, EC 1.2.1.41). Catalysed by glutamate-5-semialdehyde dehydrogenase: CP984_27110.
3. L-Glutamate 5-semialdehyde <=> (S)-1-Pyrroline-5-carboxylate. L-Glutamate 5-semialdehyde <=> (S)-1-Pyrroline-5-carboxylate + H2O (R03314). Non-enzymatic.
4. (S)-1-Pyrroline-5-carboxylate <=> L-Proline. Reaction R01251 (proC, CP984_17530), as in step 3 of module M00972.

Polyamine biosynthesis, arginine => ornithine => putrescine (module M00134, partly present)
1. L-Arginine => L-Ornithine. L-Arginine + H2O <=> L-Ornithine + Urea (R00551, EC 3.5.3.1). Catalysed by arginase: CP984_07000. Alternatively: L-Arginine + 2 H2O <=> L-Ornithine + CO2 + 2 Ammonia (R13308, EC 3.5.3.27). Catalysed by arginine dihydrolase: CP984_09620, CP984_29400.
2. L-Ornithine => Putrescine. Reaction R00670. No gene is listed for this step.

Polyamine biosynthesis, arginine => agmatine => putrescine => spermidine (module M00133, partly present)
1. L-Arginine => Agmatine. L-Arginine <=> Agmatine + CO2 (R00566, EC 4.1.1.19). Catalysed by arginine decarboxylase: CP984_36665.
2. Agmatine => Putrescine. Reaction R01157. No gene is listed for this step.
3. New starting compound: S-Adenosyl-L-methionine => S-Adenosylmethioninamine. Reaction R00178. No gene is listed for this step.
4. S-Adenosylmethioninamine + Putrescine => Spermidine. S-Adenosylmethioninamine + Putrescine <=> 5'-Methylthioadenosine + Spermidine (R01920, EC 2.5.1.16). Catalysed by spermidine synthase: CP984_20720.

Further reactions
- N4-Acetylaminobutanal => 4-Acetamidobutanoate. N4-Acetylaminobutanal + NAD+ + H2O <=> 4-Acetamidobutanoate + NADH + H+ (R05050, EC 1.2.1.3). Catalysed by aldehyde dehydrogenase (NAD+): CP984_05205, CP984_14720, CP984_17370, CP984_28610, CP984_32695, CP984_38255.
- L-Arginine <=> Guanidinoacetate. L-Arginine + Glycine <=> L-Ornithine + Guanidinoacetate (R00565, EC 2.1.4.1). Catalysed by glycine amidinotransferase: CP984_39795.
- L-Glutamate 5-semialdehyde => L-Glutamate. L-Glutamate 5-semialdehyde + NADP+ + H2O <=> L-Glutamate + NADPH + H+ (R13148, EC 1.2.1.88). Catalysed by 1-pyrroline-5-carboxylate dehydrogenase: pruA (CP984_11520).
- 4-Guanidinobutanamide => 4-Guanidinobutanoate. 4-Guanidinobutanamide + H2O <=> 4-Guanidinobutanoate + Ammonia (R03180, EC 3.5.1.4). Catalysed by amidase: CP984_07390, CP984_10080, CP984_18305, CP984_32755, CP984_37350, CP984_39385.
- 4-Aminobutanoate => 4-Guanidinobutanoate. L-Arginine + 4-Aminobutanoate <=> L-Ornithine + 4-Guanidinobutanoate (R01989, EC 2.1.4.1). Catalysed by glycine amidinotransferase: CP984_39795.
- Agmatine => N-Carbamoylputrescine. Agmatine + H2O <=> N-Carbamoylputrescine + Ammonia (R01416, EC 3.5.3.12). Catalysed by agmatine deiminase: CP984_11495, CP984_17775.
- N-Carbamoylputrescine => Putrescine. N-Carbamoylputrescine + H2O <=> Putrescine + CO2 + Ammonia (R01152, EC 3.5.1.53). Catalysed by N-carbamoylputrescine amidase: CP984_18190.
- 4-Aminobutyraldehyde => 4-Aminobutanoate. 4-Aminobutyraldehyde + NADP+ + H2O <=> 4-Aminobutanoate + NADPH + H+ (R01986, EC 1.2.1.3). Catalysed by aldehyde dehydrogenase (NAD+): CP984_05205, CP984_14720, CP984_17370, CP984_28610, CP984_32695, CP984_38255.
- 4-Aminobutyraldehyde => 4-Aminobutanoate. 4-Aminobutyraldehyde + NAD+ + H2O <=> 4-Aminobutanoate + NADH + H+ (R02549, EC 1.2.1.3). Catalysed by aldehyde dehydrogenase (NAD+): CP984_05205, CP984_14720, CP984_17370, CP984_28610, CP984_32695, CP984_38255.
- Creatinine => N-Methylhydantoin. Creatinine + H2O <=> N-Methylhydantoin + Ammonia (R02922, EC 3.5.4.21). Catalysed by cytosine/creatinine deaminase: CP984_22080; cytosine/creatinine deaminase: CP984_21660.
- L-Glutamate 5-semialdehyde => L-Glutamate. L-Glutamate 5-semialdehyde + NAD+ + H2O <=> L-Glutamate + NADH + H+ (R00245, EC 1.2.1.88). Catalysed by 1-pyrroline-5-carboxylate dehydrogenase: pruA.
- (S)-1-Pyrroline-5-carboxylate => L-Glutamate. (S)-1-Pyrroline-5-carboxylate + NAD+ + 2 H2O <=> L-Glutamate + NADH + H+ (R00707, EC 1.2.1.88). Catalysed by 1-pyrroline-5-carboxylate dehydrogenase: pruA.
- L-1-Pyrroline-3-hydroxy-5-carboxylate => Hydroxyproline. Hydroxyproline + NAD+ <=> L-1-Pyrroline-3-hydroxy-5-carboxylate + NADH + H+ (R03291, EC 1.5.1.2). Catalysed by pyrroline-5-carboxylate reductase: proC, CP984_17530.
- L-1-Pyrroline-3-hydroxy-5-carboxylate => Hydroxyproline. Hydroxyproline + NADP+ <=> L-1-Pyrroline-3-hydroxy-5-carboxylate + NADPH + H+ (R03293, EC 1.5.1.2). Catalysed by pyrroline-5-carboxylate reductase: proC, CP984_17530.
- L-4-Hydroxyglutamate semialdehyde => L-erythro-4-Hydroxyglutamate. L-erythro-4-Hydroxyglutamate + NADH + H+ <=> L-4-Hydroxyglutamate semialdehyde + NAD+ + H2O (R05051, EC 1.2.1.88). Catalysed by 1-pyrroline-5-carboxylate dehydrogenase: pruA.
- L-erythro-4-Hydroxyglutamate => (4R)-4-Hydroxy-2-oxoglutarate. L-erythro-4-Hydroxyglutamate + 2-Oxoglutarate <=> (4R)-4-Hydroxy-2-oxoglutarate + L-Glutamate (R05052, EC 2.6.1.1). Catalysed by aspartate aminotransferase: CP984_22120.
- L-1-Pyrroline-3-hydroxy-5-carboxylate => L-erythro-4-Hydroxyglutamate. L-1-Pyrroline-3-hydroxy-5-carboxylate + NAD+ + 2 H2O <=> L-erythro-4-Hydroxyglutamate + NADH + H+ (R04444, EC 1.2.1.88). Catalysed by 1-pyrroline-5-carboxylate dehydrogenase: pruA.
- L-1-Pyrroline-3-hydroxy-5-carboxylate => L-erythro-4-Hydroxyglutamate. L-1-Pyrroline-3-hydroxy-5-carboxylate + NADP+ + 2 H2O <=> L-erythro-4-Hydroxyglutamate + NADPH + H+ (R04445, EC 1.2.1.88). Catalysed by 1-pyrroline-5-carboxylate dehydrogenase: pruA.
- L-Proline <=> D-Proline (R01255, EC 5.1.1.4). Catalysed by proline racemase: CP984_24695.
- D-Proline => 1-Pyrroline-2-carboxylate. D-Proline + Oxygen <=> 1-Pyrroline-2-carboxylate + Hydrogen peroxide (R02894, EC 1.4.3.3). Catalysed by D-amino-acid oxidase: CP984_05870.

Other genes on the map
- speB (CP984_26210): agmatinase [K25365; EC 3.5.3.7, 3.5.3.10]

Compounds on the reference map, across all species
Peptide; S-Adenosyl-L-methionine; Pyruvate; L-Glutamate; Glyoxylate; L-Arginine; L-Ornithine; Urea; Putrescine; L-Proline; Agmatine; Sarcosine; p-Coumaroyl-CoA; Creatine; Spermidine; 4-Aminobutanoate; Feruloyl-CoA; 5-Aminopentanoate; N-Carbamoylputrescine; L-Aspartate 4-semialdehyde; Nitric oxide; 4-Aminobutyraldehyde; Guanidinoacetate; Spermine; D-Proline; Creatinine; Homocarnosine; 1,3-Diaminopropane; 4-Guanidinobutanoate; N-Carbamoylsarcosine; 5-Amino-2-oxopentanoic acid; S-Adenosylmethioninamine; Hydroxyproline; L-Glutamate 5-semialdehyde; N-Acetyl-L-glutamate 5-semialdehyde; Nopaline; Phosphocreatine; N-Methylhydantoin; 4-Guanidinobutanal; N-Acetylputrescine; 4-Acetamidobutanoate; 4-Guanidinobutanamide; Phosphoguanidinoacetate; L-Glutamyl 5-phosphate; N2-Succinyl-L-arginine; Norspermidine; N2-Succinyl-L-ornithine; 1-Pyrroline-2-carboxylate; 5-Guanidino-2-oxopentanoate; (S)-1-Pyrroline-5-carboxylate; Octopine; L-1-Pyrroline-3-hydroxy-5-carboxylate; trans-3-Hydroxy-L-proline; N-Succinyl-L-glutamate; N-Succinyl-L-glutamate 5-semialdehyde; N(omega)-Hydroxyarginine; N4-Acetylaminobutanal; L-4-Hydroxyglutamate semialdehyde; L-Arginine phosphate; (4R)-4-Hydroxy-2-oxoglutarate; L-erythro-4-Hydroxyglutamate; Feruloylputrescine; gamma-L-Glutamylputrescine; gamma-Glutamyl-gamma-aminobutyraldehyde; 4-(L-gamma-Glutamylamino)butanoate; Carboxyspermidine; Carboxynorspermidine; p-Coumaroylputrescine; cis-3-Hydroxy-L-proline; N1-(3-Aminopropyl)agmatine; N1-[(S)-3-amino-3-carboxypropyl]agmatine

Modules complete in this genome
- Proline biosynthesis, glutamate => proline (M00015)
- Proline degradation, proline => glutamate (M00970)
- Proline metabolism (M00972)

Related pathways
- Citrate cycle (TCA cycle); Arginine biosynthesis; Alanine, aspartate and glutamate metabolism; Glycine, serine and threonine metabolism; Cysteine and methionine metabolism; Lysine degradation; beta-Alanine metabolism; D-Amino acid metabolism; Glutathione metabolism; Glyoxylate and dicarboxylate metabolism; Butanoate metabolism; Pantothenate and CoA biosynthesis
